Phenylacetate degradation in Streptomyces paludis

Class: Aromatic compound metabolism. Proteins placed by automatic annotation (unreviewed entries).

Member: phenylacetate--CoA ligase (EC 6.2.1.30). Genes: paaF (DVK44_00010, A0A345HI01)
  2-phenylacetate + ATP + CoA = phenylacetyl-CoA + AMP + diphosphate [RHEA:20956]
